Organism: Sphingobacterium alimentarium. Proteins placed by automatic annotation (unreviewed entries).

Sub-pathway: 2-amino-4-hydroxy-6-hydroxymethyl-7,8-dihydropteridine diphosphate from 7,8-dihydroneopterin triphosphate
Step 3 of 4: dihydroneopterin aldolase (EC 4.1.2.25). Genes: EDC17_104217 (A0A4R3VTJ0)
  7,8-dihydroneopterin = 6-hydroxymethyl-7,8-dihydropterin + glycolaldehyde [RHEA:10540]

Sub-pathway: 7,8-dihydrofolate from 2-amino-4-hydroxy-6-hydroxymethyl-7,8-dihydropteridine diphosphate and 4-aminobenzoate
Step 1 of 2: dihydropteroate synthase (EC 2.5.1.15). Genes: EDC17_1001189 (A0A4R3W2G2)
  (7,8-dihydropterin-6-yl)methyl diphosphate + 4-aminobenzoate = 7,8-dihydropteroate + diphosphate [RHEA:19949]

Sub-pathway: 5,6,7,8-tetrahydrofolate from 7,8-dihydrofolate
Step 1 of 1: dihydrofolate reductase (EC 1.5.1.3). Genes: EDC17_102438 (A0A4V2VU67)
  (6S)-5,6,7,8-tetrahydrofolate + NADP(+) = 7,8-dihydrofolate + NADPH + H(+) [RHEA:15009]

Not placed at a step:
Other members. Genes: EDC17_100253 (A0A4R3W1P6)

Pathway: tetrahydrofolate biosynthesis (cofactor biosynthesis) in Sphingobacterium alimentarium.
